Starch and sucrose metabolism - Lactobacillus xylocopicola
KEGG pathway lxo00500
Organism: Lactobacillus xylocopicola (Prokaryotes > Bacteria > Bacilli > Lactobacillus)
Derived from the reference map by orthology, which does not show that the pathway is active here.
Class: Metabolism > Carbohydrate metabolism

[Reactions]
D-Glucose 1-phosphate => UDP-glucose. UTP + D-Glucose 1-phosphate <=> Diphosphate + UDP-glucose (R00289, EC 2.7.7.9). Catalysed by UTP--glucose-1-phosphate uridylyltransferase: KIM322_04570.
D-Glucose 1-phosphate <=> D-Glucose 6-phosphate (R08639, EC 5.4.2.2). Catalysed by phosphoglucomutase: KIM322_05120.
beta-D-Glucose 1-phosphate <=> D-Glucose 6-phosphate (R11310, EC 5.4.2.6). Catalysed by beta-phosphoglucomutase: KIM322_05920.
D-Glucose 6-phosphate <=> D-Fructose 6-phosphate (R00771, EC 5.3.1.9). Catalysed by glucose-6-phosphate isomerase: pgi (KIM322_05910).
Cellobiose => 6-Phospho-beta-D-glucosyl-(1,4)-D-glucose. Protein N(pi)-phospho-L-histidine + Cellobiose <=> Protein histidine + 6-Phospho-beta-D-glucosyl-(1,4)-D-glucose (R11172, EC 2.7.1.205). Catalysed by cellobiose PTS system EIIA component: KIM322_03930; cellobiose PTS system EIIB component: KIM322_03920; cellobiose PTS system EIIC component: pts6C (KIM322_00310), KIM322_03960, ptcC (KIM322_04500), ywbA (KIM322_05960), KIM322_11190, KIM322_12620, KIM322_14770.
6-Phospho-beta-D-glucosyl-(1,4)-D-glucose => D-Glucose 6-phosphate + D-Glucose. 6-Phospho-beta-D-glucosyl-(1,4)-D-glucose + H2O <=> D-Glucose + D-Glucose 6-phosphate (R00839, EC 3.2.1.86). Catalysed by 6-phospho-beta-glucosidase: KIM322_03940, bgla (KIM322_05970), KIM322_11200, pbg9 (KIM322_13990).
Sucrose => D-Glucose + D-Fructose. Sucrose + H2O <=> D-Fructose + D-Glucose (R00801, EC 3.2.1.26). Catalysed by beta-fructofuranosidase: KIM322_01000, KIM322_01020, KIM322_12270.
D-Fructose => D-Fructose 6-phosphate. ATP + D-Fructose <=> ADP + D-Fructose 6-phosphate (R00760, EC 2.7.1.4). Catalysed by fructokinase: scrK (KIM322_12260).
Sucrose => Sucrose 6-phosphate. Sucrose + Protein N(pi)-phospho-L-histidine <=> Sucrose 6-phosphate + Protein histidine (R00811, EC 2.7.1.211). Catalysed by sucrose PTS system EIIBCA or EIIBC component: KIM322_01010.
Sucrose 6-phosphate => D-Fructose + D-Glucose 6-phosphate. Sucrose 6-phosphate + H2O <=> D-Fructose + D-Glucose 6-phosphate (R03921, EC 3.2.1.26). Catalysed by beta-fructofuranosidase: KIM322_01000, KIM322_01020, KIM322_12270.
